Fatty acid synthesis in Pseudothermotoga lettingae TMO
Subsystem of EMBL GEMs Pseudothermotoga lettingae TMO, a genome-scale metabolic model of Pseudothermotoga lettingae TMO. It holds 11 reactions and 5 genes.
The model file names no subsystems; reactions are grouped by the subsystem or pathway that their identifiers have in BiGG, VMH, KEGG or MetaCyc, so a group may be only a fragment of its pathway.

- Acetoacetyl-ACP + 11 H+ + 3 Malonyl-[acyl-carrier protein] + 8 NADPH -> 3 Acyl carrier protein + 3 CO2 + Decanoyl-ACP (n-C10:0ACP) + 4 H2O + 8 NADP+ in the cytosol. Fatty acid biosynthesis (n-C10:0), encoded by WP_012002475.1 and WP_012002476.1 and WP_012002477.1 and WP_012002478.1 and WP_041428572.1.
- Decanoyl-ACP (n-C10:0ACP) + 3 H+ + Malonyl-[acyl-carrier protein] + 2 NADPH -> Acyl carrier protein + CO2 + Dodecanoyl-ACP (n-C12:0ACP) + H2O + 2 NADP+ in the cytosol. Fatty acid biosynthesis (n-C12:0), encoded by WP_012002475.1 and WP_012002476.1 and WP_012002477.1 and WP_012002478.1 and WP_041428572.1.
- Dodecanoyl-ACP (n-C12:0ACP) + 3 H+ + Malonyl-[acyl-carrier protein] + 2 NADPH -> Acyl carrier protein + CO2 + H2O + Myristoyl-ACP (n-C14:0ACP) + 2 NADP+ in the cytosol. Fatty acid biosynthesis (n-C14:0), encoded by WP_012002475.1 and WP_012002476.1 and WP_012002477.1 and WP_012002478.1 and WP_041428572.1.
- 3 H+ + Malonyl-[acyl-carrier protein] + Myristoyl-ACP (n-C14:0ACP) + 2 NADPH -> Acyl carrier protein + CO2 + H2O + 2 NADP+ + Palmitoyl-ACP (n-C16:0ACP) in the cytosol. Fatty acid biosynthesis (n-C16:0), encoded by WP_012002475.1 and WP_012002476.1 and WP_012002477.1 and WP_012002478.1 and WP_041428572.1.
- 3 H+ + Malonyl-[acyl-carrier protein] + 2 NADPH + Palmitoyl-ACP (n-C16:0ACP) -> Acyl carrier protein + CO2 + H2O + 2 NADP+ + Octadecanoyl-ACP (n-C18:0ACP) in the cytosol. Fatty acid biosynthesis (n-C18:0), encoded by WP_012002475.1 and WP_012002476.1 and WP_012002477.1 and WP_012002478.1 and WP_041428572.1.
- 3 H+ + Malonyl-[acyl-carrier protein] + 2 NADPH + Octadecanoyl-ACP (n-C18:0ACP) -> Acyl carrier protein + CO2 + H2O + 2 NADP+ + Eicosanoyl-ACP (n-C20:0) in the cytosol. Fatty acid biosynthesis (n-C20:0), encoded by WP_012002475.1 and WP_012002476.1 and WP_012002477.1 and WP_012002478.1 and WP_041428572.1.
- 2 H+ + Malonyl-[acyl-carrier protein] + NADPH + Palmitoyl-ACP (n-C16:0ACP) -> Acyl carrier protein + CO2 + H2O + NADP+ + Cis-octadec-11-enoyl-[acyl-carrier protein] (n-C18:1) in the cytosol. Fatty acid biosynthesis (n-C18:1), encoded by WP_012002475.1 and WP_012002476.1 and WP_012002477.1 and WP_012002478.1 and WP_041428572.1.
- 2 H+ + Malonyl-[acyl-carrier protein] + NADPH + Palmitoyl-ACP (n-C16:0ACP) -> (R)-3-Hydroxyoctadecanoyl-[acyl-carrier protein] + Acyl carrier protein + CO2 + NADP+ in the cytosol. KAS HP2, encoded by WP_012002475.1 and WP_012002476.1 and WP_012002477.1 and WP_012002478.1 and WP_041428572.1.
- 2 H+ + Malonyl-[acyl-carrier protein] + Myristoyl-ACP (n-C14:0ACP) + NADPH -> Acyl carrier protein + CO2 + H2O + Cis-hexadec-9-enoyl-[acyl-carrier protein] (n-C16:1) + NADP+ in the cytosol. Fatty acid biosynthesis (n-C16:1), encoded by WP_012002475.1 and WP_012002476.1 and WP_012002477.1 and WP_012002478.1 and WP_041428572.1.
- 2 H+ + Malonyl-[acyl-carrier protein] + Myristoyl-ACP (n-C14:0ACP) + NADPH -> R-3-hydroxypalmitoyl-[acyl-carrier protein] + Acyl carrier protein + CO2 + NADP+ in the cytosol. KAS HP, encoded by WP_012002475.1 and WP_012002476.1 and WP_012002477.1 and WP_012002478.1 and WP_041428572.1.
- Dodecanoyl-ACP (n-C12:0ACP) + 2 H+ + Malonyl-[acyl-carrier protein] + NADPH -> Acyl carrier protein + CO2 + H2O + NADP+ + Cis-tetradec-7-enoyl-[acyl-carrier protein] (n-C14:1) in the cytosol. Fatty acid biosynthesis (n-C14:1), encoded by WP_012002475.1 and WP_012002476.1 and WP_012002477.1 and WP_012002478.1 and WP_041428572.1.